Pathway: Integrated stress response (ISR) signaling pathway - Methylomarinum roseum
KEGG pathway mech04156
Organism: Methylomarinum roseum (Prokaryotes > Bacteria > other Gammaproteobacteria > Methylomarinum)
Genes are placed on KEGG's reference pathway by orthology. The organism may not use every step.
Class: Cellular Processes > Cell growth and death

Genes
- htpG (Q9L42_020085): (GenBank) molecular chaperone HtpG [K04079]
- Q9L42_004890: tRNA-Ile [K14230]
- Q9L42_011770: tRNA-Met [K14230]
- Q9L42_014270: tRNA-Met [K14230]
- Q9L42_012730: Hsp70 family protein [K04043]
- dnaK (Q9L42_017375): (GenBank) molecular chaperone DnaK [K04043]
- groL (Q9L42_006945): (GenBank) chaperonin GroEL [K04077; EC 5.6.1.7]
